Pyrroloquinoline quinone biosynthesis in Neoroseomonas marina

Class: Cofactor biosynthesis. Proteins placed by automatic annotation (unreviewed entries).

Member: pyrroloquinoline-quinone synthase (EC 1.3.3.11). Genes: pqqC (GWK16_06300, A0A848E8R5)
  6-(2-amino-2-carboxyethyl)-7,8-dioxo-1,2,3,4,7,8-hexahydroquinoline-2,4-dicarboxylate + 3 O2 = pyrroloquinoline quinone + 2 H2O2 + 2 H2O + H(+) [RHEA:10692]
Member: PqqA peptide cyclase (EC 1.21.98.4). Genes: pqqE (GWK16_06290, A0A848E9K1)
  [PQQ precursor protein] + S-adenosyl-L-methionine = E-Y cross-linked-[PQQ precursor protein] + 5'-deoxyadenosine + L-methionine + H(+) [RHEA:56836]
Other members. Genes: pqqA (GWK16_06310, A0A848E9T1), pqqD (GWK16_06295, A0A848EBK8), pqqB (GWK16_06305, A0A848EC35)
